Organism: Cenchrus purpureus
Source: MapMan bin assignment (PLAZA 5.0)

Oxidoreductase (3):
GWHGAORA065355 GWHGAORA054299 GWHGAORA026114

Isomerase (4):
GWHGAORA014915, GWHGAORA014965, GWHGAORA058010, GWHGAORA058028

Isomerase (2):
GWHGAORA007907 GWHGAORA047862

MapMan bin: Protein modification > cysteine disulfide formation > chloroplast
Identifier: 18.12.2
Parent bin: Protein modification > cysteine disulfide formation
Child terms with annotated genes: Protein modification > cysteine disulfide formation > chloroplast > thiol-disulfide oxidoreductase (LTO1) (3); Protein modification > cysteine disulfide formation > chloroplast > protein disulfide isomerase (LQY1) (4); Protein modification > cysteine disulfide formation > chloroplast > protein disulfide isomerase (SCO2/CYO1) (2)
